One subsystem of AGORA2 Collinsella aerofaciens ERR2230090, a genome-scale metabolic model of Collinsella aerofaciens ERR2230090, version 2.01: 124 reactions and 104 genes.

reaction | equation | compartment | EC | gene rule | PMID
Demand for ATP, Cytosolic | ATP + H2O → ADP + H+ + phosphate | cytosol | - | - | -
DNA replication | → DNA replication | cytosol | - | unknown gene and ERR2230090.contigs.RAST.CDS.1642 and ERR2230090.contigs.RAST.CDS.1657 and ERR2230090.contigs.RAST.CDS.1643 and ERR2230090.contigs.RAST.CDS.1127 and unknown gene and ERR2230090.contigs.RAST.CDS.473 and ERR2230090.contigs.RAST.CDS.1578 and ERR2230090.contigs.RAST.CDS.535 and ERR2230090.contigs.RAST.CDS.55 and unknown gene and ERR2230090.contigs.RAST.CDS.1200 and ERR2230090.contigs.RAST.CDS.521 and ERR2230090.contigs.RAST.CDS.522 and ERR2230090.contigs.RAST.CDS.707 and ERR2230090.contigs.RAST.CDS.1327 and ERR2230090.contigs.RAST.CDS.706 and ERR2230090.contigs.RAST.CDS.525 and ERR2230090.contigs.RAST.CDS.526 and ERR2230090.contigs.RAST.CDS.490 and ERR2230090.contigs.RAST.CDS.1815 and ERR2230090.contigs.RAST.CDS.487 and ERR2230090.contigs.RAST.CDS.1723 | -
Protein biosynthesis | → Protein biosynthesis | cytosol | - | ERR2230090.contigs.RAST.CDS.809 and ERR2230090.contigs.RAST.CDS.1393 and ERR2230090.contigs.RAST.CDS.1784 and ERR2230090.contigs.RAST.CDS.867 and ERR2230090.contigs.RAST.CDS.1536 and ERR2230090.contigs.RAST.CDS.1796 and ERR2230090.contigs.RAST.CDS.1862 and unknown gene and ERR2230090.contigs.RAST.CDS.862 and ERR2230090.contigs.RAST.CDS.826 and ERR2230090.contigs.RAST.CDS.803 and ERR2230090.contigs.RAST.CDS.1545 and ERR2230090.contigs.RAST.CDS.864 and ERR2230090.contigs.RAST.CDS.59 and ERR2230090.contigs.RAST.CDS.1097 and ERR2230090.contigs.RAST.CDS.813 and ERR2230090.contigs.RAST.CDS.866 and ERR2230090.contigs.RAST.CDS.1713 and ERR2230090.contigs.RAST.CDS.1839 and ERR2230090.contigs.RAST.CDS.869 and ERR2230090.contigs.RAST.CDS.823 and ERR2230090.contigs.RAST.CDS.1528 and ERR2230090.contigs.RAST.CDS.169 and ERR2230090.contigs.RAST.CDS.889 and ERR2230090.contigs.RAST.CDS.868 and ERR2230090.contigs.RAST.CDS.1855 and ERR2230090.contigs.RAST.CDS.1202 and ERR2230090.contigs.RAST.CDS.932 and ERR2230090.contigs.RAST.CDS.870 and ERR2230090.contigs.RAST.CDS.871 and ERR2230090.contigs.RAST.CDS.145 and ERR2230090.contigs.RAST.CDS.1541 and ERR2230090.contigs.RAST.CDS.1529 and ERR2230090.contigs.RAST.CDS.1565 and ERR2230090.contigs.RAST.CDS.821 and (ERR2230090.contigs.RAST.CDS.111 or ERR2230090.contigs.RAST.CDS.534) and ERR2230090.contigs.RAST.CDS.1147 and ERR2230090.contigs.RAST.CDS.1542 and ERR2230090.contigs.RAST.CDS.1199 and ERR2230090.contigs.RAST.CDS.1135 and ERR2230090.contigs.RAST.CDS.1579 and ERR2230090.contigs.RAST.CDS.887 and ERR2230090.contigs.RAST.CDS.931 and ERR2230090.contigs.RAST.CDS.824 and ERR2230090.contigs.RAST.CDS.906 and ERR2230090.contigs.RAST.CDS.872 and ERR2230090.contigs.RAST.CDS.964 and ERR2230090.contigs.RAST.CDS.863 and ERR2230090.contigs.RAST.CDS.1119 and ERR2230090.contigs.RAST.CDS.956 and ERR2230090.contigs.RAST.CDS.183 and ERR2230090.contigs.RAST.CDS.825 and ERR2230090.contigs.RAST.CDS.1785 and ERR2230090.contigs.RAST.CDS.822 and ERR2230090.contigs.RAST.CDS.537 and ERR2230090.contigs.RAST.CDS.519 and ERR2230090.contigs.RAST.CDS.811 and ERR2230090.contigs.RAST.CDS.865 and ERR2230090.contigs.RAST.CDS.1383 and ERR2230090.contigs.RAST.CDS.1795 and ERR2230090.contigs.RAST.CDS.153 and unknown gene and ERR2230090.contigs.RAST.CDS.1552 and ERR2230090.contigs.RAST.CDS.861 and ERR2230090.contigs.RAST.CDS.182 and ERR2230090.contigs.RAST.CDS.984 and ERR2230090.contigs.RAST.CDS.820 and ERR2230090.contigs.RAST.CDS.141 and ERR2230090.contigs.RAST.CDS.814 and ERR2230090.contigs.RAST.CDS.1591 and ERR2230090.contigs.RAST.CDS.536 and ERR2230090.contigs.RAST.CDS.895 and ERR2230090.contigs.RAST.CDS.1797 and ERR2230090.contigs.RAST.CDS.896 and ERR2230090.contigs.RAST.CDS.890 and ERR2230090.contigs.RAST.CDS.819 and ERR2230090.contigs.RAST.CDS.812 | -
RNA transcription | → RNA transcription | cytosol | - | ERR2230090.contigs.RAST.CDS.893 and unknown genes and ERR2230090.contigs.RAST.CDS.1167 and ERR2230090.contigs.RAST.CDS.1121 and unknown genes and ERR2230090.contigs.RAST.CDS.56 and ERR2230090.contigs.RAST.CDS.810 and ERR2230090.contigs.RAST.CDS.1539 and unknown gene and ERR2230090.contigs.RAST.CDS.1128 and ERR2230090.contigs.RAST.CDS.892 | -
Boundary reactions, cytosol, leaves the system: 4-Hydroxy-benzyl alcohol; 5-deoxyribose; 5-Methylthio-D-ribose; teichuronic acid (GlcA + GalNac, 45 repeating unit).
Boundary reactions, cytosol, both ways: 4,5-dihydroxy-2,3-pentanedione; Produced biomass; Peptidoglycan polymer (n-1 subunits).
Boundary reactions, extracellular space, both ways: meso-2,6-Diaminoheptanedioate; 2-Dehydro-3-deoxy-D-gluconate; 4-Aminobenzoate; Acetate; Acetaldehyde; N-acetyl-D-glucosamine; N-acetylneuraminate; Adenine; Adenosylcobalamin; L-alanine; L-alanyl-L-aspartate; L-alanyl-L-glutamine; L-alanyl-L-glutamate; L-alanylglycine; L-alanyl-L-histidine; L-alanyl-L-leucine; L-alanyl-L-threonine; Amylopectin, 900 repeat units; L-arabinose; Arbutin; L-arginine; L-asparagine; L-aspartate; Biotin; calcium(2+); Cob(I)alamin; Cob(II)alamin; Cadmium; L-cysteinylglycine; Chloride; Carbon dioxide; Co2+; Cu2+; L-cysteine; Ethanol; Fe2+; Fe3+; Folate; Formate; D-Fructose; D-Galactose; galactitol; D-Glucosamine; D-glucose; L-glutamine; L-glutamate; Glycine; Glycyl-L-asparagine; Glycyl-L-aspartate; Glycerol; Gly-Cys; Glycyl-L-glutamine; Glycyl-L-glutamate; Glycylleucine; Glycyl-L-methionine; Glycylphenylalanine; Glycylproline; Glycyl-L-tyrosine; Guanine; proton; Hydrogen; Water; Hydrogen sulfide; Hg2+; Hypoxanthine; L-isoleucine; Chicory inulin; potassium; D-lactate; L-lactate; Lactose; L-leucine; L-lysine; Maltose; maltotriose; D-Mannose; L-methionine; L-methionyl-L-alanine; magnesium; Mn2+; D-Mannitol; Menaquinone 7; Sodium; Nicotinate; Ammonium; Nitrate; O2; Ornithine; Lead; Protoheme; hydrogenphosphate; (R)-Pantothenate; Diphosphate; L-proline; Pyridoxamine; Pyridoxine; Riboflavin; Salicin; D-glucitol; L-serine; sulfate; Spermidine; Succinate; Sucrose; Taurine; Thiamin; L-threonine; Trehalose; L-tryptophan; uracil; L-valine; Xanthine; Zinc.

Subsystem: Exchange/demand reaction